One subsystem of 67826.48 (emmamglass/ProbioticsAndWomensHealth), a genome-scale metabolic model of Citrobacter sedlakii: 3 reactions and 9 genes.
The model file names no subsystems; reactions are grouped by the subsystem or pathway that their identifiers have in BiGG, VMH, KEGG or MetaCyc, so a group may be only a fragment of its pathway.
Identifiers like lxy:O159_27230 are KEGG genes, often of other species, which seem to stand in for this genome's matching genes.

reaction | equation | compartment | EC | gene rule | PMID
Beta-D-Glucosyl-2-Coumarinate Glucohydrolase | beta-D-Glucosyl-2-coumarinate + H2O ⇌ 2-Coumarinate + beta-D-Glucose | cytosol | 3.2.1.21 | lxy:O159_27230 or cro:ROD_13571 or mfol:DXT68_14260 or noa:BKM31_32915 or eic:NT01EI_3243 or ecp:ECP_2171 or now:GBF35_11770 | -
phenylacrylic acid decarboxylase | 4-Coumarate + H+ → 4-Vinylphenol + CO2 | cytosol | 4.1.1.- | cama:F384_14915 or caf:AL524_10560 | -
rxn02415 | Caffeate + H+ → 3,4-Dihydroxystyrene + CO2 | cytosol | 4.1.1.- | cama:F384_14915 or caf:AL524_10560 | -

Genes: lxy:O159_27230, cro:ROD_13571, mfol:DXT68_14260, noa:BKM31_32915, eic:NT01EI_3243, ecp:ECP_2171, now:GBF35_11770, cama:F384_14915, caf:AL524_10560

Subsystem: Phenylpropanoid biosynthesis